Glycolysis in Methanomethylovorans hollandica DSM 15978

Class: Carbohydrate degradation. Proteins placed by automatic annotation (unreviewed entries).

Sub-pathway: D-glyceraldehyde 3-phosphate and glycerone phosphate from D-glucose
Step 2 of 4: glucose-6-phosphate isomerase (EC 5.3.1.9). Genes: Metho_2066 (L0KXP3)
  alpha-D-glucose 6-phosphate = beta-D-fructose 6-phosphate [RHEA:11816]

Sub-pathway: D-glyceraldehyde 3-phosphate from glycerone phosphate
Step 1 of 1: triose-phosphate isomerase (EC 5.3.1.1). Genes: tpiA (Metho_0262, L0KX38)
  D-glyceraldehyde 3-phosphate = dihydroxyacetone phosphate [RHEA:18585]

Sub-pathway: pyruvate from D-glyceraldehyde 3-phosphate
Step 1 of 5: glyceraldehyde-3-phosphate dehydrogenase (phosphorylating) (EC 1.2.1.12); glyceraldehyde-3-phosphate dehydrogenase (NAD(P)(+)) (phosphorylating) (EC 1.2.1.59). Genes: gap (Metho_0889, L0KUL0)
  D-glyceraldehyde 3-phosphate + phosphate + NAD(+) = (2R)-3-phospho-glyceroyl phosphate + NADH + H(+) [RHEA:10300]
  D-glyceraldehyde 3-phosphate + phosphate + NADP(+) = (2R)-3-phospho-glyceroyl phosphate + NADPH + H(+) [RHEA:10296]
Step 2 of 5: phosphoglycerate kinase (EC 2.7.2.3). Genes: pgk (Metho_0588, L0KXR7)
  (2R)-3-phosphoglycerate + ATP = (2R)-3-phospho-glyceroyl phosphate + ADP [RHEA:14801]
Step 3 of 5: phosphoglycerate mutase (2,3-diphosphoglycerate-dependent) (EC 5.4.2.11); phosphoglycerate mutase (2,3-diphosphoglycerate-independent) (EC 5.4.2.12). Genes: gpmI (Metho_0146, L0KWI2), apgM (Metho_2081, L0KXR1)
  (2R)-2-phosphoglycerate = (2R)-3-phosphoglycerate [RHEA:15901]
Step 4 of 5: phosphopyruvate hydratase (EC 4.2.1.11). Genes: eno (Metho_0369, L0KT74)
  (2R)-2-phosphoglycerate = phosphoenolpyruvate + H2O [RHEA:10164]
Step 5 of 5: pyruvate kinase (EC 2.7.1.40). Genes: Metho_1947 (L0KYD2)
  pyruvate + ATP = phosphoenolpyruvate + ADP + H(+) [RHEA:18157]

Not placed at a step:
Member: ADP-specific phosphofructokinase (EC 2.7.1.146). Genes: pfkC (Metho_2035, L0L1P2)
  beta-D-fructose 6-phosphate + ADP = beta-D-fructose 1,6-bisphosphate + AMP + H(+) [RHEA:20105]
